Chloroalkane and chloroalkene degradation - Owariibacterium komagatae
KEGG pathway oko00625
Organism: Owariibacterium komagatae (Prokaryotes > Bacteria > Clostridia > Owariibacterium)
Derived from the reference map by orthology, which does not show that the pathway is active here.
Only part of this genome's gene assignments is listed here.
Class: Metabolism > Xenobiotics biodegradation and metabolism

[Reactions]
- Chloroacetaldehyde => Chloroacetic acid. Chloroacetaldehyde + NAD+ + H2O <=> Chloroacetic acid + NADH + H+ (R05286, EC 1.2.1.3). Catalysed by aldehyde dehydrogenase (NAD+): Ruko_31430.
- Chloroacetic acid => Glycolate. Chloroacetic acid + H2O <=> Glycolate + Hydrochloric acid (R05287, EC 3.8.1.2). Catalysed by 2-haloacid dehalogenase: Ruko_14900, Ruko_34980.
- trans-3-Chloro-2-propene-1-ol => trans-3-Chloroallyl aldehyde. trans-3-Chloro-2-propene-1-ol + NAD+ <=> trans-3-Chloroallyl aldehyde + NADH + H+ (R05233, EC 1.1.1.1). Catalysed by acetaldehyde dehydrogenase / alcohol dehydrogenase: adhE (Ruko_17840).
- trans-3-Chloroallyl aldehyde => trans-3-Chloroacrylic acid. trans-3-Chloroallyl aldehyde + H2O <=> trans-3-Chloroacrylic acid + 2 H+ (R05237, EC 1.2.1.3). Catalysed by aldehyde dehydrogenase (NAD+): Ruko_31430.
- cis-3-Chloro-2-propene-1-ol => cis-3-Chloroallyl aldehyde. cis-3-Chloro-2-propene-1-ol + NAD+ <=> cis-3-Chloroallyl aldehyde + NADH + H+ (R05234, EC 1.1.1.1). Catalysed by acetaldehyde dehydrogenase / alcohol dehydrogenase: adhE.
- cis-3-Chloroallyl aldehyde => cis-3-Chloroacrylic acid. cis-3-Chloroallyl aldehyde + H2O <=> cis-3-Chloroacrylic acid + 2 H+ (R05238, EC 1.2.1.3). Catalysed by aldehyde dehydrogenase (NAD+): Ruko_31430.
